Acetyl-CoA biosynthesis in Grimontia indica

Class: Metabolic intermediate biosynthesis. Proteins placed by automatic annotation (unreviewed entries).

Sub-pathway: acetyl-CoA from acetate
Step 1 of 2: acetate kinase (EC 2.7.2.1). Genes: ackA (D515_03232, R1GP97), ackA (D515_01319, R1IW83)
  acetate + ATP = acetyl phosphate + ADP [RHEA:11352]
Step 2 of 2: phosphate acetyltransferase (EC 2.3.1.8). Genes: D515_03231 (R1IKM0)
  acetyl-CoA + phosphate = acetyl phosphate + CoA [RHEA:19521]
